Organism: Nocardia alba. Proteins placed by automatic annotation (unreviewed entries).

Member: enoyl-CoA hydratase (EC 4.2.1.17); 3-hydroxyacyl-CoA dehydrogenase (EC 1.1.1.35). Genes: DFR71_2061 (A0A4R1G3T9)
  a (3S)-3-hydroxyacyl-CoA = a (2E)-enoyl-CoA + H2O [RHEA:16105]
  a (3S)-3-hydroxyacyl-CoA + NAD(+) = a 3-oxoacyl-CoA + NADH + H(+) [RHEA:22432]
  a 4-saturated-(3S)-3-hydroxyacyl-CoA = a (3E)-enoyl-CoA + H2O [RHEA:20724]
Member: 3-hydroxyacyl-CoA dehydrogenase (EC 1.1.1.35). Genes: DFR71_2639 (A0A4R1FSU4)
  a (3S)-3-hydroxyacyl-CoA + NAD(+) = a 3-oxoacyl-CoA + NADH + H(+) [RHEA:22432]
Other members. Genes: DFR71_2157 (A0A4R1G3U5)

Pathway: fatty acid beta-oxidation (lipid metabolism) in Nocardia alba.
